A KEGG organism pathway
Organism: Lingula anatina (Eukaryotes > Animals > other Protostomes > Brachiopoda)
The steps and any description are KEGG's general ones. This genome's genes are matched to them by orthology.

Reaction sequence 1
Step 1: [Protein]-L-serine => (Xyl)1 (Ser)1. UDP-D-xylose + [Protein]-L-serine <=> UDP + G00154 (R05925, EC 2.4.2.26). Catalysed by protein xylosyltransferase: 106159130, 106172279.
Step 2: (Xyl)1 (Ser)1 => (Gal)1 (Xyl)1 (Ser)1. UDP-D-galactose + G00154 <=> UDP + G00155 (R05926, EC 2.4.1.133). Catalysed by xylosylprotein 4-beta-galactosyltransferase: 106166791, 106169021.
Step 3: (Gal)1 (Xyl)1 (Ser)1 => (Gal)2 (Xyl)1 (Ser)1. UDP-D-galactose + G00155 <=> UDP + G00156 (R05927, EC 2.4.1.134). Catalysed by galactosylxylosylprotein 3-beta-galactosyltransferase: 106161537.
Step 4: (Gal)2 (Xyl)1 (Ser)1 => (Gal)2 (GlcA)1 (Xyl)1 (Ser)1. UDP-D-glucuronate + G00156 <=> UDP + G00157 (R05928, EC 2.4.1.135). Catalysed by galactosylgalactosylxylosylprotein 3-beta-glucuronosyltransferase 3: 106166698.

Reaction sequence 2
Step 1: (Gal)2 (GlcA)1 (Xyl)1 (Ser)1 => (Gal)2 (GlcA)1 (GlcNAc)1 (Xyl)1 (Ser)1. UDP-N-acetyl-D-glucosamine + G00157 <=> UDP + G00162 (R05930, EC 2.4.1.223). Catalysed by alpha-1,4-N-acetylglucosaminyltransferase EXTL3: 106152057.
Step 2: (Gal)2 (GlcA)1 (GlcNAc)1 (Xyl)1 (Ser)1 => (Gal)2 (GlcA)2 (GlcNAc)1 (Xyl)1 (Ser)1. UDP-D-glucuronate + G00162 <=> UDP + G00163 (R05935, EC 2.4.1.225). Catalysed by glucuronyl/N-acetylglucosaminyl transferase EXT1: 106175986; glucuronyl/N-acetylglucosaminyl transferase EXT2: 106155252, LOC106181741 (106181741).
Step 3: (Gal)2 (GlcA)2 (GlcNAc)1 (Xyl)1 (Ser)1 => (Gal)2 (GlcA)2 (GlcNAc)2 (Xyl)1 (Ser)1. UDP-N-acetyl-D-glucosamine + G00163 <=> UDP + G00164 (R05936, EC 2.4.1.224). Catalysed by alpha-1,4-N-acetylglucosaminyltransferase EXTL3: 106152057.

Further reactions
* G00164 + UDP-D-glucuronate <=> G00165 + UDP (R10138, EC 2.4.1.225). Catalysed by glucuronyl/N-acetylglucosaminyl transferase EXT1: 106175986; glucuronyl/N-acetylglucosaminyl transferase EXT2: 106155252, LOC106181741.
* G00165 + UDP-N-acetyl-D-glucosamine <=> G13062 + UDP (R10139, EC 2.4.1.224). Catalysed by glucuronyl/N-acetylglucosaminyl transferase EXT1: 106175986; glucuronyl/N-acetylglucosaminyl transferase EXT2: 106155252, LOC106181741.

Other genes on the map
* 106178016: bifunctional heparan sulfate N-deacetylase/N-sulfotransferase isoform X1 [K02577; EC 3.5.1.-, 2.8.2.8]
* 106161783: D-glucuronyl C5-epimerase B-like [K01793; EC 5.1.3.17]
* 106167628: D-glucuronyl C5-epimerase B [K01793; EC 5.1.3.17]
* 106169258: D-glucuronyl C5-epimerase B [K01793; EC 5.1.3.17]
* 106173383: D-glucuronyl C5-epimerase B-like [K01793; EC 5.1.3.17]
* 106180574: heparan sulfate 2-O-sulfotransferase 1 [K02513; EC 2.8.2.-]
* LOC106168414 (106168414): heparan sulfate glucosamine 3-O-sulfotransferase 6 [K07809; EC 2.8.2.30]
* 106163084: heparan sulfate glucosamine 3-O-sulfotransferase 5 [K08104; EC 2.8.2.23]
* 106163086: LOW QUALITY PROTEIN: heparan sulfate glucosamine 3-O-sulfotransferase 1-like [K08104; EC 2.8.2.23]

Name of this pathway: Glycosaminoglycan biosynthesis - heparan sulfate / heparin - Lingula anatina
KEGG pathway lak00534
Class: Metabolism > Glycan biosynthesis and metabolism

Heparan sulfate (HS) and heparin (Hep) are glycosaminoglycans with repeating disaccharide units that consist of alternating residues of alpha-D-glucosamine (GlcN) and uronic acid, the latter being either beta-D-glucuronic acid (GlcA) or alpha-L-iduronic acid (IdoA). In these sugar residues, sulfation modification may be performed at various positions. Structural studies show that Hep possesses a higher degree of sulfation than HS. The biosynthesis of HS/Hep occurs with the addition of the first GlcNAc residue by EXTL3 glycosyltransferase after completion of tetrasaccharide linkage region attached to serine residue of a core protein. The chain polymeraization is then catalyzed by EXT1 and EXT2 transferases. As the chain polymerizes, HS/Hep undergoes a series of modification reactions including N-deacetylation, N-sulfation, epimerization, and subsequently O-sulfation. As final products of biosynthesis, HS is present in the form of hepran sulfate proteoglycan (HSPG) whereas Hep exists as a sugar chain without a core protein. The proteoglycan families with HS, as well as CS (chondroitin sulfate), DS (dermatan sulfate), and KS (keratan sulfate), are composed of two main types depending on the subcellular locations: cell membrane and extracellular matrix. HS/Hep has been shown to bind to a variety of molecules, such as growth factors, chemokines, morphogens, and extracellular matrix components.

Modules complete in this genome
* Glycosaminoglycan biosynthesis, linkage tetrasaccharide (M00057)
* Glycosaminoglycan biosynthesis, heparan sulfate backbone (M00059)
